A KEGG organism pathway
Organism: Trueperella bialowiezensis (Prokaryotes > Bacteria > Actinomycetota > Trueperella)
Genes are placed on KEGG's reference pathway by orthology. The organism may not use every step.

[Reactions]
Phosphatidate => CDP-diacylglycerol. CTP + Phosphatidate <=> Diphosphate + CDP-diacylglycerol (R01799, EC 2.7.7.41). Catalysed by phosphatidate cytidylyltransferase: cdsA (NCTC13354_00361).
1,2-Diacyl-sn-glycerol => Phosphatidate. ATP + 1,2-Diacyl-sn-glycerol <=> ADP + Phosphatidate (R02240, EC 2.7.1.107). Catalysed by diacylglycerol kinase (ATP): dagK_1 (NCTC13354_00107), dagK_2 (NCTC13354_00903).
sn-Glycero-3-phosphocholine => sn-Glycerol 3-phosphate + Choline. sn-Glycero-3-phosphocholine + H2O <=> Choline + sn-Glycerol 3-phosphate (R01030, EC 3.1.4.46). Catalysed by glycerophosphoryl diester phosphodiesterase: ugpQ_1 (NCTC13354_01273), ugpQ_2 (NCTC13354_01468).
1-Acyl-sn-glycerol 3-phosphate => Phosphatidate. Phosphatidate + CoA <=> 1-Acyl-sn-glycerol 3-phosphate + Acyl-CoA (R02241, EC 2.3.1.51). Catalysed by 1-acyl-sn-glycerol-3-phosphate acyltransferase: aas (NCTC13354_00801).
sn-Glycerol 3-phosphate <=> Glycerone phosphate. sn-Glycerol 3-phosphate + FAD <=> Glycerone phosphate + FADH2 (R00848, EC 1.1.5.3). Catalysed by glycerol-3-phosphate dehydrogenase: glpA (NCTC13354_01394), glpD (NCTC13354_00765); glycerol-3-phosphate dehydrogenase subunit B: glpB (NCTC13354_01393); glycerol-3-phosphate dehydrogenase subunit C: glpC (NCTC13354_01392).
sn-Glycero-3-phosphoethanolamine => Ethanolamine + sn-Glycerol 3-phosphate. sn-Glycero-3-phosphoethanolamine + H2O <=> Ethanolamine + sn-Glycerol 3-phosphate (R01470, EC 3.1.4.46). Catalysed by glycerophosphoryl diester phosphodiesterase: ugpQ_1, ugpQ_2.
CDP-diacylglycerol => Phosphatidylglycerophosphate. CDP-diacylglycerol + sn-Glycerol 3-phosphate <=> CMP + Phosphatidylglycerophosphate (R01801, EC 2.7.8.5). Catalysed by CDP-diacylglycerol---glycerol-3-phosphate 3-phosphatidyltransferase: pgsA2 (NCTC13354_00320).
Phosphatidylglycerol => Cardiolipin. 2 Phosphatidylglycerol <=> Cardiolipin + Glycerol (R07390, EC 2.7.8.-). Catalysed by cardiolipin synthase A/B: cls (NCTC13354_01613).

Name of this pathway: Glycerophospholipid metabolism - Trueperella bialowiezensis
KEGG pathway tbw00564
Class: Metabolism > Lipid metabolism
